EMBL GEMs Mesorhizobium ciceri biovar biserrulae WSM1271: Tyrosine metabolism
Organism: Mesorhizobium ciceri biovar biserrulae WSM1271
6 reactions and 7 genes.
The model file names no subsystems; reactions are grouped by the subsystem or pathway that their identifiers have in BiGG, VMH, KEGG or MetaCyc, so a group may be only a fragment of its pathway.

1. 4 Hydroxyphenylpyruvateoxygen oxidoreductase, EC 1.13.11.27
   3-(4-Hydroxyphenyl)pyruvate + O2 => CO2 + Homogentisate  (cytosol)
   Genes: YP_004143702.1

2. Homogentisateoxygen 1 2 oxidoreductase  decyclizing, EC 1.13.11.5
   O2 + Homogentisate => H+ + 4 Maleylacetoacetate  (cytosol)
   Genes: YP_004143708.1

3. Maleylacetoacetate isomerase, EC 5.2.1.2
   4 Maleylacetoacetate => 4 Fumarylacetoacetate  (cytosol)
   Genes: YP_004142625.1

4. Fumarylacetoacetase, EC 3.7.1.2
   H2O + 4 Fumarylacetoacetate => Acetoacetate + Fumarate + H+  (cytosol)

5. 2-hydroxyhepta-2,4-diene-1,7-dioate isomerase
   2-Hydroxyhepta-2-4-dienedioate <=> 2-Oxohept-3-ene-1,7-dioate  (cytosol)
   Genes: YP_004139923.1 or YP_004142626.1

6. 2-oxo-hept-3-ene-1,7-dioate hydratase, EC 4.2.1.-
   H2O + 2-Oxohept-3-ene-1,7-dioate => 2,4-Dihydroxyhept-2-enedioate  (cytosol)
   Genes: YP_004139902.1 or YP_004142170.1